Glycerophospholipid metabolism in Sulfitobacter alexandrii

Class: Membrane lipid metabolism. Proteins placed by automatic annotation (unreviewed entries).

Member: glycerol-3-phosphate dehydrogenase [NAD(P)(+)] (EC 1.1.1.94); glycerol-3-phosphate dehydrogenase (NAD(+)) (EC 1.1.1.8). Genes: gpsA (BOO69_17825, A0A1J0WL67), gpsA (BOO69_04675, A0A1J0WMA1)
  sn-glycerol 3-phosphate + NAD(+) = dihydroxyacetone phosphate + NADH + H(+) [RHEA:11092]
  sn-glycerol 3-phosphate + NADP(+) = dihydroxyacetone phosphate + NADPH + H(+) [RHEA:11096]
